Nutrient uptake > metal homeostasis > iron > iron storage > non-haem ferritin
Lonicera japonica, MapMan bin assignment (PLAZA 5.0)

Identifier: 25.4.2.4.1
Parent bin: Nutrient uptake > metal homeostasis > iron > iron storage

Genes assigned to this bin (3):
- Lj1A960T75
- Lj2C69T3
- Lj8C63T4
